Aminobenzoate degradation - Helicobacter mustelae
KEGG pathway hms00627
Organism: Helicobacter mustelae (Prokaryotes > Bacteria > Campylobacterota > Helicobacter)
Genes are placed on KEGG's reference pathway by orthology. The organism may not use every step.
Class: Metabolism > Xenobiotics biodegradation and metabolism

[Reactions]
Benzoyl phosphate => Benzoate. Benzoyl phosphate + H2O <=> Benzoate + Orthophosphate (R01421, EC 3.6.1.7). Catalysed by acylphosphatase: HMU04590.
Phenol => 4-Hydroxybenzoate. 4-Hydroxybenzoate <=> Phenol + CO2 (R01238, EC 4.1.1.61). Catalysed by flavin prenyltransferase: HMU02760.
